PlantSEED subsystem: Carboxylate transport

Organism: Oryza sativa Japonica Group. PlantSEED functional roles with their genes and reactions; genes were assigned by protein similarity to curated Arabidopsis enzymes.

Mitochondrial pyruvate carrier (TC 2.A.105)
  genes: LOC_Os08g31830.1, LOC_Os09g20660.1
  Pyruvate [outside] + H+ [outside] <=> Pyruvate [inside] + H+ [inside]

Class: Central Carbon; Transport